Organism: Tarenaya hassleriana
Source: MapMan bin assignment (PLAZA 5.0)

Genes assigned to this bin (4):
THA.LOC104804115, THA.LOC104805054, THA.LOC104807769, THA.LOC104824793

MapMan bin: Carbohydrate metabolism > plastidial glycolysis > fructose-1,6-bisphosphate aldolase
Identifier: 3.12.2
Parent bin: Carbohydrate metabolism > plastidial glycolysis
